Isoleucine, leucine, valine biosynthesis in Lachnoanaerobaculum umeaense DSM 23576

Genome GCF_003589745.1 (Clostridia); 10 of 11 orthologous groups present.

- IlvA, Threonine deaminase (COG1171; EC 4.3.1.19): D4A81_RS08070 (WP_111524376.1, 409 aa), D4A81_RS11200 (WP_111525961.1, 397 aa)
  L-threonine = 2-oxobutanoate + NH4(+)
- IlvB, Acetolactate synthase large subunit (COG0028; EC 2.2.1.6): D4A81_RS00445 (WP_111526040.1, 644 aa), D4A81_RS00840 (WP_111524464.1, 562 aa)
  2 pyruvate + H(+) = (2S)-2-acetolactate + CO2
- IlvH, Acetolactate synthase small subunit (COG0440; EC 2.2.1.6): D4A81_RS05770 (WP_111524968.1, 169 aa)
  2 pyruvate + H(+) = (2S)-2-acetolactate + CO2
- IlvC, Ketol-acid reductoisomerase (COG0059; EC 1.1.1.86): D4A81_RS05765 (WP_111524967.1, 339 aa)
  (1) (2R)-2,3-dihydroxy-3-methylbutanoate + NADP(+) = (2S)-2-acetolactate + NADPH + H(+). (2) (2R,3R)-2,3-dihydroxy-3-methylpentanoate + NADP(+) = (S)-2-ethyl-2-hydroxy-3-oxobutanoate + NADPH + H(+)
- IlvD, Dihydroxyacid dehydratase (COG0129; EC 4.2.1.9): D4A81_RS00835 (WP_111524463.1, 558 aa)
  (2R)-2,3-dihydroxy-3-methylbutanoate = 3-methyl-2-oxobutanoate + H2O
- LeuA, Isopropylmalate synthase (COG0119; EC 2.3.3.13): D4A81_RS01420 (WP_111523875.1, 554 aa)
  3-methyl-2-oxobutanoate + acetyl-CoA + H2O = (2S)-2-isopropylmalate + CoA + H(+)
- LeuC, 3-isopropylmalate dehydratase large subunit (COG0065; EC 4.2.1.33): D4A81_RS07960 (WP_111524396.1, 418 aa)
  (2R,3S)-3-isopropylmalate = (2S)-2-isopropylmalate
- LeuD, 3-isopropylmalate dehydratase small subunit (COG0066; EC 4.2.1.33): D4A81_RS07955 (WP_111524397.1, 163 aa)
  (2R,3S)-3-isopropylmalate = (2S)-2-isopropylmalate
- IlvE, Branched-chain amino acid aminotransferase (COG0115; EC 2.6.1.42): D4A81_RS07435 (WP_111524547.1, 341 aa)
  L-leucine + 2-oxoglutarate = 4-methyl-2-oxopentanoate + L-glutamate
- AspB, Alanine aminotransferase (COG0436; EC 2.6.1.2): D4A81_RS05795 (WP_111524973.1, 397 aa), D4A81_RS08670 (WP_111524651.1, 386 aa)
  L-alanine + 2-oxoglutarate = pyruvate + L-glutamate
Not found in this genome: TyrB (COG1448)
